CDP-diacylglycerol biosynthesis in Pelagovum pacificum

Class: Phospholipid metabolism. Proteins placed by automatic annotation (unreviewed entries).

Sub-pathway: CDP-diacylglycerol from sn-glycerol 3-phosphate
Step 1 of 3: glycerol-3-phosphate 1-O-acyltransferase (EC 2.3.1.15). Genes: FHY64_16010 (A0A5C5GBZ9)
  sn-glycerol 3-phosphate + an acyl-CoA = a 1-acyl-sn-glycero-3-phosphate + CoA [RHEA:15325]
Step 3 of 3: phosphatidate cytidylyltransferase (EC 2.7.7.41). Genes: FHY64_03350 (A0A5C5GKN1)
  a 1,2-diacyl-sn-glycero-3-phosphate + CTP + H(+) = a CDP-1,2-diacyl-sn-glycerol + diphosphate [RHEA:16229]
